# Vancomycin resistance - Komagataeibacter europaeus
KEGG pathway keu01502
Organism: Komagataeibacter europaeus (Prokaryotes > Bacteria > Alphaproteobacteria > Komagataeibacter)
Genes are placed on KEGG's reference pathway by orthology. The organism may not use every step.
Only part of this genome's gene assignments is listed here.
Class: Human Diseases > Drug resistance: antimicrobial

Genes
  mraY (S101446_01201): Phospho-N-acetylmuramoyl-pentapeptide-transferase [K01000; EC 2.7.8.13]
  S101446_00372: Alanine racemase [K01775; EC 5.1.1.1]
  S101446_01207: D-alanine--D-alanine ligase [K01921; EC 6.3.2.4]
  murF (S101446_01200): UDP-N-acetylmuramoyl-tripeptide--D-alanyl-D-alanine ligase [K01929; EC 6.3.2.10]
  murG (S101446_01204): Undecaprenyldiphospho-muramoylpentapeptide beta-N-acetylglucosaminyltransferase [K02563; EC 2.4.1.227]
  vanX (S101446_02076): D-Ala-D-Ala dipeptidase [K08641; EC 3.4.13.22]
